PpGpp biosynthesis in Corynebacterium cystitidis DSM 20524

Class: Purine metabolism. Proteins placed by automatic annotation (unreviewed entries).

Sub-pathway: ppGpp from GTP
Step 1 of 2: GTP diphosphokinase (EC 2.7.6.5). Genes: SAMN05661109_00302 (A0A1H9PDB3)
  GTP + ATP = guanosine 3'-diphosphate 5'-triphosphate + AMP [RHEA:22088]
